Organism: Cupriavidus nantongensis. Proteins placed by automatic annotation (unreviewed entries).

Sub-pathway: dimethylallyl diphosphate from (2E)-4-hydroxy-3-methylbutenyl diphosphate
Step 1 of 1: 4-hydroxy-3-methylbut-2-enyl diphosphate reductase (EC 1.17.7.4). Genes: ispH (A2G96_29035, A0A142JUN9)
  isopentenyl diphosphate + 2 oxidized [2Fe-2S]-[ferredoxin] + H2O = (2E)-4-hydroxy-3-methylbut-2-enyl diphosphate + 2 reduced [2Fe-2S]-[ferredoxin] + 2 H(+) [RHEA:24488]
  dimethylallyl diphosphate + 2 oxidized [2Fe-2S]-[ferredoxin] + H2O = (2E)-4-hydroxy-3-methylbut-2-enyl diphosphate + 2 reduced [2Fe-2S]-[ferredoxin] + 2 H(+) [RHEA:24825]
Step 1 of 1: 4-hydroxy-3-methylbut-2-enyl diphosphate reductase (EC 1.17.7.4). Genes: ispH (A2G96_19010, A0A142JNK8)
  dimethylallyl diphosphate + 2 oxidized [2Fe-2S]-[ferredoxin] + H2O = (2E)-4-hydroxy-3-methylbut-2-enyl diphosphate + 2 reduced [2Fe-2S]-[ferredoxin] + 2 H(+) [RHEA:24825]
  isopentenyl diphosphate + 2 oxidized [2Fe-2S]-[ferredoxin] + H2O = (2E)-4-hydroxy-3-methylbut-2-enyl diphosphate + 2 reduced [2Fe-2S]-[ferredoxin] + 2 H(+) [RHEA:24488]

Pathway: dimethylallyl diphosphate biosynthesis (isoprenoid biosynthesis) in Cupriavidus nantongensis.
